# Starch and sucrose metabolism - Malassezia restricta
KEGG pathway mrt00500
Organism: Malassezia restricta (Eukaryotes > Fungi > Basidiomycetes > Malasseziomycetes)
Derived from the reference map by orthology, which does not show that the pathway is active here.
Class: Metabolism > Carbohydrate metabolism

Reactions
D-Glucose 1-phosphate => UDP-glucose. UTP + D-Glucose 1-phosphate <=> Diphosphate + UDP-glucose (R00289, EC 2.7.7.9). Catalysed by UTP--glucose-1-phosphate uridylyltransferase: MRET_3902.
D-Glucose 1-phosphate <=> D-Glucose 6-phosphate (R08639, EC 5.4.2.2). Catalysed by phosphoglucomutase: MRET_2989.
D-Glucose => D-Glucose 6-phosphate. ATP + D-Glucose <=> ADP + D-Glucose 6-phosphate (R00299, EC 2.7.1.1). Catalysed by hexokinase: MRET_2854.
alpha,alpha-Trehalose => D-Glucose. alpha,alpha-Trehalose + H2O <=> 2 D-Glucose (R00010, EC 3.2.1.28). Catalysed by alpha,alpha-trehalase: MRET_2528.
D-Glucose 6-phosphate <=> D-Fructose 6-phosphate (R00771, EC 5.3.1.9). Catalysed by glucose-6-phosphate isomerase: MRET_2338.
UDP-glucose + D-Glucose 6-phosphate => alpha,alpha'-Trehalose 6-phosphate. UDP-glucose + alpha-D-Glucose 6-phosphate <=> UDP + alpha,alpha'-Trehalose 6-phosphate (R02737, EC 2.4.1.15). Catalysed by trehalose 6-phosphate synthase: MRET_1970; trehalose 6-phosphate synthase/phosphatase: MRET_4038.
alpha,alpha'-Trehalose 6-phosphate => alpha,alpha-Trehalose. alpha,alpha'-Trehalose 6-phosphate + H2O <=> alpha,alpha-Trehalose + Orthophosphate (R02778, EC 3.1.3.12). Catalysed by trehalose 6-phosphate synthase/phosphatase: MRET_4038.
D-Fructose => D-Fructose 6-phosphate. ATP + D-Fructose <=> ADP + D-Fructose 6-phosphate (R00760, EC 2.7.1.1). Catalysed by hexokinase: MRET_2854.
UDP-glucose => 1,3-beta-D-Glucan. UDP-glucose + 1,3-beta-D-Glucan <=> UDP + 1,3-beta-D-Glucan (R03118, EC 2.4.1.34). Catalysed by 1,3-beta-glucan synthase: MRET_0993.
1,3-beta-D-Glucan => D-Glucose. 1,3-beta-D-Glucan + H2O <=> D-Glucose + 1,3-beta-D-Glucan (R00308, EC 3.2.1.58). Catalysed by glucan 1,3-beta-glucosidase: MRET_0071, MRET_2471, MRET_2793.

Other genes on the map
MRET_3443: trehalose 6-phosphate synthase complex regulatory subunit [K22337]
